Fatty acid biosynthesis in Rhipicephalus pulchellus

Class: Lipid metabolism. Proteins placed by automatic annotation (unreviewed entries).

Member: very-long-chain (3R)-3-hydroxyacyl-CoA dehydratase (EC 4.2.1.134). Genes: L7LSD5, L7M8J1, L7ME53
  a very-long-chain (3R)-3-hydroxyacyl-CoA = a very-long-chain (2E)-enoyl-CoA + H2O [RHEA:45812]
Other members. Genes: L7M8T3, L7ML13
